MapMan bin: Carbohydrate metabolism > starch metabolism > biosynthesis > starch synthase activities > scaffold protein of amylose biosynthesis
Species: Solanum lycopersicum
Database: MapMan bin assignment (MapMan store resource 539)
Identifier: 3.2.2.4.7
Parent bin: Carbohydrate metabolism > starch metabolism > biosynthesis > starch synthase activities

Genes assigned to this bin (1):
- LOC101255049 (protein PTST, chloroplastic)
